L-kynurenine degradation in Melanocharis versteri

Class: Amino-acid degradation. Proteins placed by automatic annotation (unreviewed entries).

Sub-pathway: kynurenate from L-kynurenine
Step 1 of 2: kynurenine--oxoglutarate transaminase (EC 2.6.1.7); cysteine-S-conjugate beta-lyase (EC 4.4.1.13); kynurenine--glyoxylate transaminase (EC 2.6.1.63). Genes: Kyat3 (MELVER_R01240, A0A7K7ZDD2)
  L-kynurenine + 2-oxoglutarate = kynurenate + L-glutamate + H2O [RHEA:65560]
  an S-substituted L-cysteine + H2O = a thiol + pyruvate + NH4(+) [RHEA:18121]
  L-kynurenine + glyoxylate = kynurenate + glycine + H2O [RHEA:65896]
  3-hydroxy-L-kynurenine + glyoxylate = xanthurenate + glycine + H2O [RHEA:65900]
